Organism: Oxynema aestuarii AP17, genome GCF_012295525.1 (Cyanobacteriota); 3 of 3 orthologous groups of one pathway present.

- ThrB, Homoserine kinase (COG0083; EC 2.7.1.39): HCG48_RS15825 (WP_168570020.1, 323 aa)
  L-homoserine + ATP = O-phospho-L-homoserine + ADP + H(+)
- SrkA, Homoserine kinase (COG2334; EC 2.7.1.39): HCG48_RS21255 (WP_168570960.1, 329 aa)
  L-homoserine + ATP = O-phospho-L-homoserine + ADP + H(+)
- ThrC, Threonine synthase (COG0498; EC 4.2.3.1): HCG48_RS19620 (WP_246260161.1, 346 aa)
  O-phospho-L-homoserine + H2O = L-threonine + phosphate

Pathway or system: Threonine biosynthesis.
